One subsystem of Psychrobacter_glaciei_S2_bc02_testmultiplegenomes (TheMEMOLab/SalmonMicrobialGenomeAtlas_SMGA), a genome-scale metabolic model of Psychrobacter glaciei: 6 reactions and 12 genes.
The model file names no subsystems; reactions are grouped by the subsystem or pathway that their identifiers have in BiGG, VMH, KEGG or MetaCyc, so a group may be only a fragment of its pathway.

- 2 H2O + O2 → 2 Hydrogen peroxide in the cytosol. hydrogen peroxide hydrogen peroxide oxidoreductase (EC 1.11.1.21, 1.11.1.6), encoded by (Psychrobacter_glaciei_S2_bc02__testmultiplegenomes.RAST.CDS.104 or Psychrobacter_glaciei_S2_bc02__testmultiplegenomes.RAST.CDS.105) or Psychrobacter_glaciei_S2_bc02__testmultiplegenomes.RAST.CDS.106 or Psychrobacter_glaciei_S2_bc02__testmultiplegenomes.RAST.CDS.2808.
- Isocitrate → Succinate + Glyoxylate in the cytosol. isocitrate glyoxylate lyase succinate forming (EC 4.1.3.1), encoded by Psychrobacter_glaciei_S2_bc02__testmultiplegenomes.RAST.CDS.1191.
- H2O + 10-Formyltetrahydrofolate → H+ + Formate + 5,6,7,8-Tetrahydrofolate in the cytosol. 10 Formyltetrahydrofolate amidohydrolase (EC 3.5.1.10), encoded by Psychrobacter_glaciei_S2_bc02__testmultiplegenomes.RAST.CDS.1354.
- NAD+ + Formate → CO2 + NADH in the cytosol. Formate NAD plus oxidoreductase (EC 1.17.1.9, 1.2.1.2), encoded by Psychrobacter_glaciei_S2_bc02__testmultiplegenomes.RAST.CDS.1015.
- H2O + 2-Phosphoglycolate → Phosphate + Glycolate in the cytosol. 2 Phosphoglycolate phosphohydrolase (EC 3.1.3.18), encoded by (Psychrobacter_glaciei_S2_bc02__testmultiplegenomes.RAST.CDS.1924 or Psychrobacter_glaciei_S2_bc02__testmultiplegenomes.RAST.CDS.1923) or Psychrobacter_glaciei_S2_bc02__testmultiplegenomes.RAST.CDS.2168 or Psychrobacter_glaciei_S2_bc02__testmultiplegenomes.RAST.CDS.2168 or Psychrobacter_glaciei_S2_bc02__testmultiplegenomes.RAST.CDS.2403.
- 2 H+ + 2-Oxoglutarate + L-Glutamine + 2 Reduced ferredoxin → 2 L-Glutamate + 2 Oxidized ferredoxin in the cytosol. L glutamate ferredoxin oxidoreductase transaminating (EC 1.4.7.1), encoded by Psychrobacter_glaciei_S2_bc02__testmultiplegenomes.RAST.CDS.3150.

Subsystem: Glyoxylate and dicarboxylate metabolism